Gut microbiome atlas model msp_0932: Phosphonate and phosphinate metabolism
Organism: unclassified Oscillospiraceae (metagenomic species pangenome msp_0932)
4 reactions.
The model file names no subsystems; reactions are grouped by the subsystem or pathway that their identifiers have in BiGG, VMH, KEGG or MetaCyc, so a group may be only a fragment of its pathway.

reaction | equation | compartment | EC | gene rule | PMID
Phosphoenolpyruvate 2,3-phosphonomutase | Phosphoenolpyruvate => H+ + 3-Phosphonopyruvate | cytosol | 5.4.2.9 | - | -
CTP:choline-phosphate cytidylyltransferase | CTP + H+ + 2-Trimethylaminoethylphosphonate <=> PPi + CMP-2-trimethylaminoethylphosphonate | cytosol | 2.7.7.15 | - | -
(2-Aminoethyl)phosphonate:pyruvate aminotransferase | Pyruvate + Ciliatine <=> L-Alanine + Phosphonoacetaldehyde | cytosol | 2.6.1.37 | - | -
acetyl-CoA:demethylphosphinothricin N-acetyltransferase | Acetyl-CoA + Demethylphosphinothricin <=> CoA + N-Adpt | cytosol | 2.3.1.-, 2.3.1.183 | - | -